Protein biosynthesis > translation elongation > eEF1 aminoacyl-tRNA binding factor activity
Oryza alta, MapMan bin assignment (PLAZA 5.0)

Identifier: 17.5.1
Parent bin: Protein biosynthesis > translation elongation
Child terms with annotated genes: Protein biosynthesis > translation elongation > eEF1 aminoacyl-tRNA binding factor activity > aminoacyl-tRNA binding factor (eEF1A) (5); Protein biosynthesis > translation elongation > eEF1 aminoacyl-tRNA binding factor activity > eEF1B eEF1A-GDP-recycling complex (12)

Protein biosynthesis > translation elongation > eEF1 aminoacyl-tRNA binding factor activity > aminoacyl-tRNA binding factor (eEF1A) (5):
GWHGAZTO022404, GWHGAZTO000768, GWHGAZTO022401, GWHGAZTO022407, GWHGAZTO000771

Protein biosynthesis > translation elongation > eEF1 aminoacyl-tRNA binding factor activity > eEF1B eEF1A-GDP-recycling complex (12):
GWHGAZTO017219, GWHGAZTO024537, GWHGAZTO039379, GWHGAZTO045015, GWHGAZTO045449, GWHGAZTO068933, GWHGAZTO074646, GWHGAZTO074647, GWHGAZTO074649, GWHGAZTO088095, GWHGAZTO092531, GWHGAZTO092931
